# WALNUT_00017122 targets

Organism: Juglans regia
Source: PlantRegMap
Method: promoter scan with the factor's binding motif, no further support

Genes with the motif in their promoter (284):
WALNUT_00000085, WALNUT_00000166, WALNUT_00000443, WALNUT_00000674, WALNUT_00000701, WALNUT_00000839, WALNUT_00001072, WALNUT_00001077, WALNUT_00001087, WALNUT_00001242, WALNUT_00001556, WALNUT_00001580, WALNUT_00001720, WALNUT_00002017, WALNUT_00002057, WALNUT_00002059, WALNUT_00002119, WALNUT_00002159, WALNUT_00002425, WALNUT_00002448, WALNUT_00002457, WALNUT_00002478, WALNUT_00002521, WALNUT_00002686, WALNUT_00002732,
WALNUT_00002883, WALNUT_00002970, WALNUT_00002980, WALNUT_00003168, WALNUT_00003345, WALNUT_00003516, WALNUT_00003992, WALNUT_00004039, WALNUT_00004282, WALNUT_00004368, WALNUT_00004382, WALNUT_00004494, WALNUT_00004538, WALNUT_00004813, WALNUT_00004973, WALNUT_00005067, WALNUT_00005124, WALNUT_00005149, WALNUT_00005186, WALNUT_00005256, WALNUT_00005265, WALNUT_00005384, WALNUT_00005428, WALNUT_00005473, WALNUT_00005602,
WALNUT_00005660, WALNUT_00005713, WALNUT_00006215, WALNUT_00006216, WALNUT_00006265, WALNUT_00006291, WALNUT_00006325, WALNUT_00006467, WALNUT_00006730, WALNUT_00006762, WALNUT_00006784, WALNUT_00006870, WALNUT_00007168, WALNUT_00007327, WALNUT_00007579, WALNUT_00007647, WALNUT_00007684, WALNUT_00008091, WALNUT_00008152, WALNUT_00008316, WALNUT_00008500, WALNUT_00008609, WALNUT_00008722, WALNUT_00008836, WALNUT_00009007,
WALNUT_00009149, WALNUT_00009187, WALNUT_00009466, WALNUT_00009543, WALNUT_00009583, WALNUT_00009601, WALNUT_00009607, WALNUT_00009745, WALNUT_00009756, WALNUT_00009761, WALNUT_00009906, WALNUT_00009978, WALNUT_00010005, WALNUT_00010087, WALNUT_00010121, WALNUT_00010131, WALNUT_00010392, WALNUT_00010481, WALNUT_00010534, WALNUT_00010587, WALNUT_00010757, WALNUT_00010762, WALNUT_00010792, WALNUT_00010818, WALNUT_00010866,
WALNUT_00010930, WALNUT_00010932, WALNUT_00011019, WALNUT_00011060, WALNUT_00011069, WALNUT_00011112, WALNUT_00011137, WALNUT_00011258, WALNUT_00011391, WALNUT_00011669, WALNUT_00011707, WALNUT_00011887, WALNUT_00011948, WALNUT_00012148, WALNUT_00012235, WALNUT_00012300, WALNUT_00012408, WALNUT_00012518, WALNUT_00012612, WALNUT_00013016, WALNUT_00013185, WALNUT_00013307, WALNUT_00013363, WALNUT_00013382, WALNUT_00013458,
WALNUT_00013515, WALNUT_00013591, WALNUT_00013634, WALNUT_00013809, WALNUT_00013810, WALNUT_00013811, WALNUT_00013941, WALNUT_00014019, WALNUT_00014091, WALNUT_00014145, WALNUT_00014385, WALNUT_00014478, WALNUT_00014712, WALNUT_00014742, WALNUT_00014831, WALNUT_00014860, WALNUT_00014928, WALNUT_00015030, WALNUT_00015042, WALNUT_00015423, WALNUT_00015669, WALNUT_00015817, WALNUT_00015884, WALNUT_00015888, WALNUT_00015895,
WALNUT_00015911, WALNUT_00016110, WALNUT_00016280, WALNUT_00016412, WALNUT_00016468, WALNUT_00016664, WALNUT_00016954, WALNUT_00017035, WALNUT_00017108, WALNUT_00017114, WALNUT_00017122, WALNUT_00017181, WALNUT_00017220, WALNUT_00017370, WALNUT_00017371, WALNUT_00017408, WALNUT_00017498, WALNUT_00017546, WALNUT_00017557, WALNUT_00017669, WALNUT_00017840, WALNUT_00018285, WALNUT_00018486, WALNUT_00018580, WALNUT_00018814,
WALNUT_00018897, WALNUT_00019381, WALNUT_00019402, WALNUT_00019451, WALNUT_00019487, WALNUT_00019517, WALNUT_00019600, WALNUT_00019629, WALNUT_00019664, WALNUT_00019703, WALNUT_00019827, WALNUT_00019942, WALNUT_00019995, WALNUT_00020031, WALNUT_00020316, WALNUT_00020403, WALNUT_00020561, WALNUT_00020957, WALNUT_00021059, WALNUT_00021090, WALNUT_00021092, WALNUT_00021218, WALNUT_00021497, WALNUT_00021671, WALNUT_00021692,
WALNUT_00021776, WALNUT_00022093, WALNUT_00022179, WALNUT_00022246, WALNUT_00022277, WALNUT_00022300, WALNUT_00022582, WALNUT_00022629, WALNUT_00022919, WALNUT_00023224, WALNUT_00023342, WALNUT_00023413, WALNUT_00023543, WALNUT_00023676, WALNUT_00023802, WALNUT_00023834, WALNUT_00023888, WALNUT_00023916, WALNUT_00024214, WALNUT_00024262, WALNUT_00024316, WALNUT_00024370, WALNUT_00024386, WALNUT_00024574, WALNUT_00024581,
WALNUT_00024612, WALNUT_00024744, WALNUT_00025039, WALNUT_00025363, WALNUT_00025488, WALNUT_00025526, WALNUT_00025601, WALNUT_00025635, WALNUT_00025739, WALNUT_00025809, WALNUT_00025876, WALNUT_00026068, WALNUT_00026166, WALNUT_00026286, WALNUT_00026330, WALNUT_00026393, WALNUT_00026511, WALNUT_00026722, WALNUT_00026806, WALNUT_00026973, WALNUT_00027029, WALNUT_00027099, WALNUT_00027124, WALNUT_00027321, WALNUT_00027329,
WALNUT_00027336, WALNUT_00027480, WALNUT_00027556, WALNUT_00027743, WALNUT_00027810, WALNUT_00027813, WALNUT_00028095, WALNUT_00028244, WALNUT_00028378, WALNUT_00028391, WALNUT_00028473, WALNUT_00028488, WALNUT_00028668, WALNUT_00028938, WALNUT_00029061, WALNUT_00029068, WALNUT_00029095, WALNUT_00029231, WALNUT_00029424, WALNUT_00029425, WALNUT_00029574, WALNUT_00029745, WALNUT_00030056, WALNUT_00030152, WALNUT_00030291,
WALNUT_00030573, WALNUT_00030695, WALNUT_00030812, WALNUT_00030885, WALNUT_00031017, WALNUT_00031272, WALNUT_00031454, WALNUT_00031784, WALNUT_00032238
